A KEGG organism pathway
Organism: Renibacterium salmoninarum (Prokaryotes > Bacteria > Actinomycetota > Renibacterium)
Genes are placed on KEGG's reference pathway by orthology. The organism may not use every step.

## Reactions
  UDP-glucose => UDP-glucuronate. UDP-glucose + H2O + 2 NAD+ <=> UDP-glucuronate + 2 NADH + 2 H+ (R00286, EC 1.1.1.22). Catalysed by UDPglucose 6-dehydrogenase: RSal33209_2984.
  D-Glucuronolactone <=> D-Glucarate. D-Glucuronolactone + NAD+ + 2 H2O <=> D-Glucarate + NADH + H+ (R02957, EC 1.2.1.3). Catalysed by aldehyde dehydrogenase (NAD+): RSal33209_3450.
  2,5-Dioxopentanoate <=> 2-Oxoglutarate. 2,5-Dioxopentanoate + NADP+ + H2O <=> 2-Oxoglutarate + NADPH + H+ (R00264, EC 1.2.1.3). Catalysed by aldehyde dehydrogenase (NAD+): RSal33209_3450.

The pathway described above: Ascorbate and aldarate metabolism - Renibacterium salmoninarum
KEGG pathway rsa00053
Class: Metabolism > Carbohydrate metabolism
